A KEGG organism pathway
Organism: Rhizobium indigoferae (Prokaryotes > Bacteria > Alphaproteobacteria > Rhizobium)
Projected from a reference pathway through KEGG orthologs, so not all of it need apply to this organism.
Only part of this genome's gene assignments is listed here.

Reactions:
  3-Chloro-2-methyldienelactone => 3-Chloro-2-methylmaleylacetate. 3-Chloro-2-methyldienelactone + H2O <=> 3-Chloro-2-methylmaleylacetate (R09220, EC 3.1.1.45). Catalysed by carboxymethylenebutenolidase: yghX (U5G49_004907).
  2-Chloro-5-methyl-cis-dienelactone => 2-Chloro-5-methylmaleylacetate. 2-Chloro-5-methyl-cis-dienelactone + H2O <=> 2-Chloro-5-methylmaleylacetate (R09222, EC 3.1.1.45). Catalysed by carboxymethylenebutenolidase: yghX.

The pathway described above: Toluene degradation - Rhizobium indigoferae
KEGG pathway rif00623
Class: Metabolism > Xenobiotics biodegradation and metabolism
